# ABC transporters - Nostoc edaphicum
KEGG pathway ned02010
Organism: Nostoc edaphicum (Prokaryotes > Bacteria > Cyanobacteriota > Nostoc)
The steps and any description are KEGG's general ones. This genome's genes are matched to them by orthology.
Class: Environmental Information Processing > Membrane transport

Interactions and regulation (reference wiring, genes placed by orthology):
Sulfate/Thiosulfate is linked to the complex of HUN01_21925 [cysA] + cysW + cysT (relation type not given).
Orthophosphate is linked to the complex of pstB group (pstB, HUN01_01850 [pstB], HUN01_09965 [pstB], HUN01_27890 [pstB]) + pstA + pstC + pstS group (pstS, HUN01_01825 [pstS], HUN01_08435 [pstS], HUN01_09985 [pstS], HUN01_14615 [pstS], HUN01_18275 [pstS], HUN01_18395 [pstS], HUN01_27875 [pstS], HUN01_31125 [pstS], HUN01_31135 [pstS]) (relation type not given).
HCO3- is linked to the complex of HUN01_19760 [cmpD] + HUN01_19750 [cmpC] + ntrB + HUN01_19740 [cmpA] (relation type not given).
Nitrate/Nitrite/Cyanate is linked to the complex of HUN01_33640 [nrtD] + HUN01_05790 [nrtC]/HUN01_32930 [nrtC]/HUN01_33645 [nrtC] + ntrB + HUN01_05785 [nrtA]/HUN01_32925 [nrtA]/HUN01_33655 [nrtA] (relation type not given).
Orthophosphoric monoester is linked to phnD/HUN01_34335 [phnD] (relation type not given).
Lipopolysaccharide is linked to the complex of HUN01_24945 [wzt] + HUN01_24950 [wzm] (relation type not given).
Alkanesulfonate is linked to the complex of HUN01_12025 [ssuB]/HUN01_34665 [ssuB] + ssuC/HUN01_34670 [ssuC] + HUN01_01895 [ssuA] group (HUN01_01895 [ssuA], HUN01_01940 [ssuA], HUN01_02170 [ssuA], HUN01_02195 [ssuA], HUN01_02805 [ssuA], HUN01_02825 [ssuA], HUN01_02855 [ssuA], HUN01_09830 [ssuA], HUN01_09855 [ssuA], HUN01_11940 [ssuA], HUN01_11945 [ssuA], HUN01_11955 [ssuA], HUN01_11980 [ssuA], HUN01_14425 [ssuA], HUN01_34080 [ssuA], HUN01_34270 [ssuA], HUN01_34660 [ssuA]) (relation type not given).
Spermidine/Putrescine is linked to the complex of HUN01_24130 [potA] + HUN01_24105 [potB] + HUN01_24110 [potD] (relation type not given).
Fe3+ is linked to the complex of HUN01_30220 [afuC] + HUN01_30225 [afuB] + HUN01_30230 [afuA]/HUN01_30235 [afuA] (relation type not given).
Molybdate is linked to the complex of modB + modA (relation type not given).
L-Amino acid is linked to the complex of HUN01_26795 [aapP] + HUN01_26800 [aapM] + HUN01_26805 [aapQ] + HUN01_26810 [aapJ] (relation type not given).
L-Arginine/L-Lysine/L-Histidine is linked to the complex of HUN01_29755 [bgtA] + HUN01_29760 [bgtB] (relation type not given).
Lipopolysaccharide is linked to the complex of lptB + HUN01_11000 [lptG] (relation type not given).
Maltose/Maltodextrin is linked to HUN01_16165 [msmX]/HUN01_30840 [msmX] (relation type not given).
Betaine/Choline/L-Proline is linked to the complex of HUN01_05700 [opuA] + HUN01_05705 [opuBD] + HUN01_05710 [opuC] (relation type not given).
Galactose oligosaccharide/Cyclomaltodextrin/Maltodextrin is linked to HUN01_16165 [msmX]/HUN01_30840 [msmX] (relation type not given).
L-Valine/L-Leucine/L-Isoleucine is linked to the complex of HUN01_16875 [livF] + HUN01_16860 [livG] + HUN01_16855 [livM] + HUN01_16845 [livH] + HUN01_16840 [livK]/HUN01_32765 [livK] (relation type not given).
Melibiose/Raffinose/Isomaltotriose is linked to HUN01_16165 [msmX]/HUN01_30840 [msmX] (relation type not given).
Mannitol/D-Sorbitol is linked to HUN01_16165 [msmX]/HUN01_30840 [msmX] (relation type not given).
D-Methionine is linked to the complex of HUN01_34090 [metN] + HUN01_01925 [metI]/HUN01_34275 [metI] + HUN01_07510 [metQ] group (HUN01_07510 [metQ], HUN01_34085 [metQ], HUN01_34095 [metQ], HUN01_34100 [metQ]) (relation type not given).
Glycine/L-Alanine/L-Glutamine is linked to the complex of HUN01_34160 [natE] + HUN01_14610 [natA] + HUN01_15100 [natD] + HUN01_14605 [natC] + HUN01_16235 [natB] (relation type not given).
Urea is linked to the complex of urtE + urtD + urtC + HUN01_10395 [urtB] + urtA (relation type not given).
Sucrose/Maltose/alpha,alpha-Trehalose is linked to HUN01_16165 [msmX]/HUN01_30840 [msmX] (relation type not given).
Cellobiose is linked to HUN01_16165 [msmX]/HUN01_30840 [msmX] (relation type not given).
Chitobiose is linked to the complex of HUN01_16095 [chiG] + HUN01_24050 [chiF] + HUN01_27255 [chiE] (relation type not given).
alpha-1,5-L-Arabinobiose/alpha-1,5-L-Arabinotriose/alpha-1,5-L-Arabinotetraose is linked to HUN01_16165 [msmX]/HUN01_30840 [msmX] (relation type not given).
Chitobiose is linked to HUN01_16165 [msmX]/HUN01_30840 [msmX] (relation type not given).
Phospholipid is linked to the complex of HUN01_06120 [mlaF] + HUN01_03690 [mlaE]/HUN01_05500 [mlaE] + HUN01_06115 [mlaD] (relation type not given).
Manganese is linked to the complex of HUN01_11155 [mntA] + HUN01_11150 [mntB] + HUN01_11160 [mntC] (relation type not given).
D-Glucose/D-Mannose is linked to HUN01_16165 [msmX]/HUN01_30840 [msmX] (relation type not given).
Adenosine/Inosine/Uridine is linked to HUN01_27960 [bmpA] (relation type not given).
Zinc cation is linked to the complex of HUN01_30510 [znuC] + HUN01_30515 [znuB] + HUN01_30505 [znuA] (relation type not given).
AI-2/D-Ribose/D-Xylose is linked to the complex of HUN01_03985 [rbsA] + HUN01_03990 [rbsC] + HUN01_03975 [rbsB]/HUN01_03980 [rbsB] (relation type not given).
Cobalt ion is linked to the complex of cbiQ/HUN01_30915 [cbiQ] + HUN01_04495 [cbiM]/HUN01_30910 [cbiM] + HUN01_04510 [cbiO]/HUN01_30920 [cbiO] + HUN01_04500 [cbiN] (relation type not given).
Nickel is linked to the complex of cbiQ/HUN01_30915 [cbiQ] + HUN01_04495 [cbiM]/HUN01_30910 [cbiM] + HUN01_04510 [cbiO]/HUN01_30920 [cbiO] (relation type not given).
Biotin is linked to HUN01_18400 [bioY] (relation type not given).
Biotin is linked to the complex of HUN01_28090 [ecfT] + HUN01_24790 [ecfA1] + HUN01_18400 [bioY] + HUN01_16150 [ecfA2] (relation type not given).

Genes:
HUN01_27870: sulfate ABC transporter substrate-binding protein [K23163]
HUN01_32730: sulfate ABC transporter substrate-binding protein [K23163]
cysT (HUN01_32725): sulfate ABC transporter permease subunit CysT [K02046]
cysW (HUN01_32720): sulfate ABC transporter permease subunit CysW [K02047]
HUN01_21925: sulfate/molybdate ABC transporter ATP-binding protein [K02045; EC 7.3.2.3]
HUN01_05785: ABC transporter substrate-binding protein [K15576]
HUN01_32925: ABC transporter substrate-binding protein [K15576]
HUN01_33655: ABC transporter substrate-binding protein [K15576]
ntrB (HUN01_05780): nitrate ABC transporter permease [K15577]
ntrB (HUN01_32935): nitrate ABC transporter permease [K15577]
ntrB (HUN01_33650): nitrate ABC transporter permease [K15577]
HUN01_05790: ABC transporter ATP-binding protein [K15578; EC 7.3.2.4]
HUN01_32930: ATP-binding cassette domain-containing protein [K15578; EC 7.3.2.4]
HUN01_33645: ABC transporter substrate-binding protein [K15578; EC 7.3.2.4]
HUN01_33640: ATP-binding cassette domain-containing protein [K15579]
HUN01_19740: ABC transporter substrate-binding protein [K11950]
ntrB (HUN01_19745): nitrate ABC transporter permease [K11951]
HUN01_19750: ABC transporter substrate-binding protein [K11952; EC 7.3.2.-]
HUN01_19760: ATP-binding cassette domain-containing protein [K11953; EC 7.3.2.-]
HUN01_01895: ABC transporter substrate-binding protein [K15553]
HUN01_01940: aliphatic sulfonate ABC transporter substrate-binding protein [K15553]
HUN01_02170: sulfonate ABC transporter substrate-binding protein [K15553]
HUN01_02195: aliphatic sulfonate ABC transporter substrate-binding protein [K15553]
HUN01_02805: sulfonate ABC transporter substrate-binding protein [K15553]
HUN01_02825: sulfonate ABC transporter substrate-binding protein [K15553]
HUN01_02855: aliphatic sulfonate ABC transporter substrate-binding protein [K15553]
HUN01_09830: sulfonate ABC transporter substrate-binding protein [K15553]
HUN01_09855: aliphatic sulfonate ABC transporter substrate-binding protein [K15553]
HUN01_11940: aliphatic sulfonate ABC transporter substrate-binding protein [K15553]
HUN01_11945: sulfonate ABC transporter substrate-binding protein [K15553]
HUN01_11955: aliphatic sulfonate ABC transporter substrate-binding protein [K15553]
HUN01_11980: ABC transporter substrate-binding protein [K15553]
HUN01_14425: LysR family transcriptional regulator [K15553]
HUN01_34080: aliphatic sulfonate ABC transporter substrate-binding protein [K15553]
HUN01_34270: ABC transporter substrate-binding protein [K15553]
HUN01_34660: ABC transporter substrate-binding protein [K15553]
ssuC (HUN01_12020): aliphatic sulfonate ABC transporter permease SsuC [K15554]
HUN01_34670: ABC transporter permease [K15554]
HUN01_12025: ATP-binding cassette domain-containing protein [K15555; EC 7.6.2.14]
HUN01_34665: ABC transporter ATP-binding protein [K15555; EC 7.6.2.14]
modA (HUN01_03815): molybdate ABC transporter substrate-binding protein [K02020]
modA (HUN01_09885): molybdate ABC transporter substrate-binding protein [K02020]
modB (HUN01_13800): molybdate ABC transporter permease subunit [K02017, K02018; EC 7.3.2.5]
HUN01_30230: iron ABC transporter substrate-binding protein [K02012]
HUN01_30235: iron ABC transporter substrate-binding protein [K02012]
HUN01_30225: iron ABC transporter permease [K02011]
HUN01_30220: ABC transporter ATP-binding protein [K02010; EC 7.2.2.7]
HUN01_24110: spermidine/putrescine ABC transporter substrate-binding protein [K11069]
HUN01_24105: ABC transporter permease [K11071]
HUN01_24130: ABC transporter ATP-binding protein [K11072; EC 7.6.2.11]
HUN01_05710: ABC transporter substrate-binding protein [K05845]
HUN01_05705: ABC transporter permease [K05846]
HUN01_05700: ATP-binding cassette domain-containing protein [K05847; EC 7.6.2.9]
HUN01_16165: ABC transporter ATP-binding protein [K10112; EC 7.5.2.-]
HUN01_30840: ABC transporter ATP-binding protein [K10112; EC 7.5.2.-]
HUN01_27255: sugar ABC transporter substrate-binding protein [K17244]
HUN01_24050: sugar ABC transporter permease [K17245]
HUN01_16095: carbohydrate ABC transporter permease [K17246]
HUN01_06115: MCE family protein [K02067]
HUN01_03690: MlaE family lipid ABC transporter permease subunit [K02066]
HUN01_05500: MlaE family lipid ABC transporter permease subunit [K02066]
HUN01_06120: ABC transporter ATP-binding protein [K02065]
HUN01_27960: BMP family ABC transporter substrate-binding protein [K07335]
HUN01_03975: ABC transporter substrate-binding protein [K10439]
HUN01_03980: ABC transporter substrate-binding protein [K10439]
HUN01_03990: ribose ABC transporter permease [K10440]
HUN01_03985: sugar ABC transporter ATP-binding protein [K10441; EC 7.5.2.7]
HUN01_01825: phosphate ABC transporter substrate-binding protein [K02040]
HUN01_08435: substrate-binding domain-containing protein [K02040]
HUN01_09985: PstS family phosphate ABC transporter substrate-binding protein [K02040]
HUN01_14615: substrate-binding domain-containing protein [K02040]
HUN01_18275: PstS family phosphate ABC transporter substrate-binding protein [K02040]
HUN01_18395: PstS family phosphate ABC transporter substrate-binding protein [K02040]
HUN01_27875: PstS family phosphate ABC transporter substrate-binding protein [K02040]
pstS (HUN01_30730): phosphate ABC transporter substrate-binding protein PstS [K02040]
HUN01_31125: substrate-binding domain-containing protein [K02040]
HUN01_31135: PstS family phosphate ABC transporter substrate-binding protein [K02040]
pstC (HUN01_01840): phosphate ABC transporter permease subunit PstC [K02037]
pstC (HUN01_09980): phosphate ABC transporter permease subunit PstC [K02037]
pstC (HUN01_18390): phosphate ABC transporter permease subunit PstC [K02037]
pstC (HUN01_27880): phosphate ABC transporter permease subunit PstC [K02037]
pstC (HUN01_30725): phosphate ABC transporter permease subunit PstC [K02037]
pstA (HUN01_01845): phosphate ABC transporter permease PstA [K02038]
pstA (HUN01_09975): phosphate ABC transporter permease PstA [K02038]
pstA (HUN01_18385): phosphate ABC transporter permease PstA [K02038]
pstA (HUN01_27885): phosphate ABC transporter permease PstA [K02038]
pstA (HUN01_30720): phosphate ABC transporter permease PstA [K02038]
HUN01_01850: phosphate ABC transporter ATP-binding protein [K02036; EC 7.3.2.1]
HUN01_09965: phosphate ABC transporter ATP-binding protein [K02036; EC 7.3.2.1]
pstB (HUN01_09970): phosphate ABC transporter ATP-binding protein [K02036; EC 7.3.2.1]
pstB (HUN01_18380): phosphate ABC transporter ATP-binding protein [K02036; EC 7.3.2.1]
HUN01_27890: phosphate ABC transporter ATP-binding protein [K02036; EC 7.3.2.1]
pstB (HUN01_30715): phosphate ABC transporter ATP-binding protein [K02036; EC 7.3.2.1]
phnD (HUN01_29640): phosphate/phosphite/phosphonate ABC transporter substrate-binding protein [K02044]
HUN01_34335: phosphate/phosphite/phosphonate ABC transporter substrate-binding protein [K02044]
HUN01_26810: amino acid ABC transporter substrate-binding protein [K09969]
HUN01_26805: ABC transporter permease subunit [K09970]
HUN01_26800: amino acid ABC transporter permease [K09971]
HUN01_26795: amino acid ABC transporter ATP-binding protein [K09972; EC 7.4.2.1]
HUN01_29760: ABC transporter permease subunit [K17062]
HUN01_29755: amino acid ABC transporter ATP-binding protein [K17063; EC 7.4.2.1]
HUN01_16840: ABC transporter substrate-binding protein [K01999]
HUN01_32765: ABC transporter substrate-binding protein [K01999]
HUN01_16845: branched-chain amino acid ABC transporter permease [K01997]
HUN01_16855: branched-chain amino acid ABC transporter permease [K01998]
HUN01_16860: ABC transporter ATP-binding protein [K01995]
HUN01_16875: ABC transporter ATP-binding protein [K01996]
HUN01_16235: ABC transporter substrate-binding protein [K11954]
HUN01_14605: branched-chain amino acid ABC transporter permease [K11955]
HUN01_15100: branched-chain amino acid ABC transporter permease [K11956]
HUN01_14610: ABC transporter ATP-binding protein [K11957]
HUN01_34160: ABC transporter ATP-binding protein [K11958]
HUN01_07510: NLPA lipoprotein [K02073]
HUN01_34085: NLPA lipoprotein [K02073]
HUN01_34095: NLPA lipoprotein [K02073]
HUN01_34100: NLPA lipoprotein [K02073]
HUN01_01925: ABC transporter permease [K02072]
HUN01_34275: ABC transporter permease [K02072]
HUN01_34090: ATP-binding cassette domain-containing protein [K02071]
urtA (HUN01_10390): urea ABC transporter substrate-binding protein [K11959]
HUN01_10395: branched-chain amino acid ABC transporter permease [K11960]
urtC (HUN01_10400): urea ABC transporter permease subunit UrtC [K11961]
urtD (HUN01_10405): urea ABC transporter ATP-binding protein UrtD [K11962]
urtE (HUN01_08075): urea ABC transporter ATP-binding subunit UrtE [K11963]
HUN01_11160: metal ABC transporter substrate-binding protein [K11601]
HUN01_11150: metal ABC transporter permease [K11602]
HUN01_11155: metal ABC transporter ATP-binding protein [K11603; EC 7.2.2.5]
HUN01_30505: zinc ABC transporter substrate-binding protein [K09815]
HUN01_30515: metal ABC transporter permease [K09816]
HUN01_30510: metal ABC transporter ATP-binding protein [K09817; EC 7.2.2.20]
HUN01_04500: energy-coupling factor ABC transporter substrate-binding protein [K02009]
HUN01_04495: energy-coupling factor ABC transporter permease [K02007]
HUN01_30910: PDGLE domain-containing protein [K02007]
cbiQ (HUN01_04505): cobalt ECF transporter T component CbiQ [K02008]
HUN01_30915: energy-coupling factor transporter transmembrane protein EcfT [K02008]
HUN01_04510: ABC transporter ATP-binding protein [K02006]
HUN01_30920: ABC transporter ATP-binding protein [K02006]
HUN01_18400: biotin transporter BioY [K03523]
HUN01_28090: energy-coupling factor transporter transmembrane protein EcfT [K16785]
HUN01_24790: energy-coupling factor ABC transporter ATP-binding protein [K16786; EC 7.-.-.-]
HUN01_16150: energy-coupling factor ABC transporter ATP-binding protein [K16787; EC 7.-.-.-]
HUN01_24950: ABC transporter permease [K09690]
HUN01_24945: ABC transporter ATP-binding protein [K09691; EC 7.5.2.14]
HUN01_11000: YjgP/YjgQ family permease [K11720]
lptB (HUN01_11005): LPS export ABC transporter ATP-binding protein [K06861; EC 7.5.2.5]
HUN01_32010: ABC transporter permease [K09811]
ftsE (HUN01_19525): cell division ATP-binding protein FtsE [K09812]
HUN01_19340: ABC transporter ATP-binding protein [K11085; EC 7.5.2.6]
HUN01_24715: ABC transporter ATP-binding protein [K11085; EC 7.5.2.6]
HUN01_01800: ABC transporter ATP-binding protein [K18889]
HUN01_05825: ABC transporter ATP-binding protein [K18889]
HUN01_01805: ABC transporter ATP-binding protein [K18890]
HUN01_19960: ABC transporter ATP-binding protein [K18890]
HUN01_03140: peptidase domain-containing ABC transporter [K11004]
HUN01_08600: peptidase domain-containing ABC transporter [K11004]
HUN01_09995: peptidase domain-containing ABC transporter [K11004]
HUN01_17545: peptidase domain-containing ABC transporter [K11004]
HUN01_22310: peptidase domain-containing ABC transporter [K11004]
HUN01_30610: ABC transporter ATP-binding protein [K18887]
HUN01_30615: ABC transporter ATP-binding protein [K18888]
HUN01_19890: cyclic peptide export ABC transporter [K06160]
HUN01_20060: cyclic peptide export ABC transporter [K06160]
HUN01_12130: ABC transporter ATP-binding protein/permease [K02471]
HUN01_12190: ABC transporter ATP-binding protein/permease [K02471]
HUN01_33125: ABC transporter ATP-binding protein/permease [K02471]
HUN01_33140: ABC transporter ATP-binding protein/permease [K02471]
HUN01_34375: ABC transporter ATP-binding protein/permease [K02471]
